Organism: Homo sapiens
Evidence: text mining, prediction, high-throughput screens or automatic expansion of pathway diagrams; not curated as such by hand

Text-mined or predicted regulation:
- Transcription factors without a cited paper, each regulates transcription of [this gene product]: AHR, ARID3A, ARNT, ATF2, ATF3, BCL11A, BHLHE40, CEBPB, CEBPG, CLOCK, CREB1, CREB3, CREM, CTCFL, CXXC4, E2F6, E2F7, ELF1, ELF3, ERG, ETS1, ETV1, ETV4, FLI1, FOSL1, FOSL2, FOXA2, FOXO1, FOXP1, GFI1B, GRHL2, HINFP, HMBOX1, HNF1B, HNF4G, HOXA9, IKZF1, IRF1, IRF2, JUN, JUNB, JUND, KDM5B, KLF1, KLF4, KLF6, KLF9, MAF, MAFF, MAX, MAZ, MEIS1, MEIS2, MNT, MXI1, MYB, MYC, MYCN, MYNN, MYOD1, NANOG, NCOA3, NFE2, NFE2L2, NFIC, NR1H2, NR2F2, NR2F6, NR3C1, NR4A1, NRF1, ONECUT1, PBX2, PBX3, PDX1, PGR, PKNOX1, POU2F2, POU5F1, PPARG, PRDM1, PROX1, RELA, REST, RFX5, RUNX2, RUNX3, RXRA, SMAD1, SNAI2, SOX10, SOX2, SOX6, SOX9, SP1, STAT2, STAT3, STAT5B, TAL1, TCF12, TCF7L2, TEAD4, TFAP4, TP53, TP63, TP73, TWIST1, USF1, VDR, XBP1, YY1, ZEB2, ZNF143, ZNF175, ZNF207, ZNF318, ZNF750 [ReMap, DoRothEA confidence D]; BMAL1, HIF1A [HOCOMOCO, ReMap, DoRothEA confidence C]; CEBPA, CTCF, E2F4, EGR1, FOS, FOXA1, GATA3, HNF4A, MITF, RUNX1, SPI1, STAT1, TFAP2C [PAZAR, ReMap, DoRothEA confidence B]; ESR1, GATA2, PRDM14, ZNF263 [PAZAR, DoRothEA confidence D]; GATA1 [ENCODE-proximal]; IRF4, ZNF384 [JASPAR, ReMap, DoRothEA confidence C]; MAFG, MAFK, MEF2A, SMAD3, TEAD1, ZEB1 [ARACNe-GTEx, ReMap, DoRothEA confidence C]; TBP [HOCOMOCO, JASPAR, ReMap, DoRothEA confidence C]

Target: SAMD4A
Identifier: Q9UPU9
Protein name: Protein Smaug homolog 1